# Biotin metabolism - Pseudomonas cucumis
KEGG pathway pcuc00780
Organism: Pseudomonas cucumis (Prokaryotes > Bacteria > other Gammaproteobacteria > Pseudomonas)
Derived from the reference map by orthology, which does not show that the pathway is active here.
Only part of this genome's gene assignments is listed here.
Class: Metabolism > Metabolism of cofactors and vitamins

[Pimeloyl-ACP biosynthesis, BioC-BioH pathway, malonyl-ACP => pimeloyl-ACP (module M00572, complete in this genome)]
1) Malonyl-[acyl-carrier protein] => Malonyl-[acp] methyl ester. S-Adenosyl-L-methionine + Malonyl-[acyl-carrier protein] <=> S-Adenosyl-L-homocysteine + Malonyl-[acp] methyl ester (R09543, EC 2.1.1.197). Catalysed by malonyl-CoA O-methyltransferase: bioC (PSH97_25630).
2) Malonyl-[acp] methyl ester => 3-Ketoglutaryl-[acp] methyl ester. Malonyl-[acp] methyl ester + Malonyl-[acyl-carrier protein] <=> 3-Ketoglutaryl-[acp] methyl ester + CO2 + Acyl-carrier protein (R10115, EC 2.3.1.179, 2.3.1.41). Catalysed by 3-oxoacyl-[acyl-carrier-protein] synthase I: PSH97_01980, fabB (PSH97_07505); 3-oxoacyl-[acyl-carrier-protein] synthase II: PSH97_01965, fabF (PSH97_20085), fabF (PSH97_20625).
3) 3-Ketoglutaryl-[acp] methyl ester => 3-Hydroxyglutaryl-[acp] methyl ester. 3-Ketoglutaryl-[acp] methyl ester + NADPH + H+ <=> 3-Hydroxyglutaryl-[acp] methyl ester + NADP+ (R10116, EC 1.1.1.100). Catalysed by 3-oxoacyl-[acyl-carrier protein] reductase: PSH97_01100, fabG (PSH97_01970), PSH97_03125, PSH97_09105, PSH97_16105, fabG (PSH97_20635), PSH97_22095.
4) 3-Hydroxyglutaryl-[acp] methyl ester => Enoylglutaryl-[acp] methyl ester. 3-Hydroxyglutaryl-[acp] methyl ester <=> Enoylglutaryl-[acp] methyl ester + H2O (R10117, EC 4.2.1.59). Catalysed by 3-hydroxyacyl-[acyl-carrier-protein] dehydratase: fabZ (PSH97_05355).
5) Enoylglutaryl-[acp] methyl ester => Glutaryl-[acp] methyl ester. Enoylglutaryl-[acp] methyl ester + NADPH + H+ <=> Glutaryl-[acp] methyl ester + NADP+ (R10118, EC 1.3.1.10). Catalysed by enoyl-[acyl-carrier protein] reductase I: fabI (PSH97_12705).
6) Glutaryl-[acp] methyl ester => 3-Ketopimeloyl-[acp] methyl ester. Glutaryl-[acp] methyl ester + Malonyl-[acyl-carrier protein] <=> 3-Ketopimeloyl-[acp] methyl ester + CO2 + Acyl-carrier protein (R10119, EC 2.3.1.179, 2.3.1.41). Catalysed by 3-oxoacyl-[acyl-carrier-protein] synthase I: PSH97_01980, fabB; 3-oxoacyl-[acyl-carrier-protein] synthase II: PSH97_01965, fabF.
7) 3-Ketopimeloyl-[acp] methyl ester => 3-Hydroxypimeloyl-[acp] methyl ester. 3-Ketopimeloyl-[acp] methyl ester + NADPH + H+ <=> 3-Hydroxypimeloyl-[acp] methyl ester + NADP+ (R10120, EC 1.1.1.100). Catalysed by 3-oxoacyl-[acyl-carrier protein] reductase: PSH97_01100, fabG, PSH97_03125, PSH97_09105, PSH97_16105, PSH97_22095.
8) 3-Hydroxypimeloyl-[acp] methyl ester => Enoylpimeloyl-[acp] methyl ester. 3-Hydroxypimeloyl-[acp] methyl ester <=> Enoylpimeloyl-[acp] methyl ester + H2O (R10121, EC 4.2.1.59). Catalysed by 3-hydroxyacyl-[acyl-carrier-protein] dehydratase: fabZ.
9) Enoylpimeloyl-[acp] methyl ester => Pimeloyl-[acyl-carrier protein] methyl ester. Enoylpimeloyl-[acp] methyl ester + NADPH + H+ <=> Pimeloyl-[acyl-carrier protein] methyl ester + NADP+ (R10122, EC 1.3.1.10). Catalysed by enoyl-[acyl-carrier protein] reductase I: fabI.
10) Pimeloyl-[acyl-carrier protein] methyl ester => Pimeloyl-[acyl-carrier protein]. Pimeloyl-[acyl-carrier protein] methyl ester + H2O <=> Pimeloyl-[acyl-carrier protein] + Methanol (R09725, EC 3.1.1.85). Catalysed by pimeloyl-[acyl-carrier protein] methyl ester esterase: PSH97_25635.

[Biotin biosynthesis, pimeloyl-ACP/CoA => biotin (module M00123, complete in this genome)]
1) Pimeloyl-[acyl-carrier protein] => 8-Amino-7-oxononanoate. Pimeloyl-[acyl-carrier protein] + L-Alanine <=> 8-Amino-7-oxononanoate + Acyl-carrier protein + CO2 (R10124, EC 2.3.1.47). Catalysed by 8-amino-7-oxononanoate synthase: bioF (PSH97_25640).
2) New starting compound: Pimeloyl-CoA => 8-Amino-7-oxononanoate. Pimeloyl-CoA + L-Alanine <=> 8-Amino-7-oxononanoate + CoA + CO2 (R03210, EC 2.3.1.47). Catalysed by 8-amino-7-oxononanoate synthase: bioF.
3) 8-Amino-7-oxononanoate => 7,8-Diaminononanoate. S-Adenosyl-L-methionine + 8-Amino-7-oxononanoate <=> S-Adenosyl-4-methylthio-2-oxobutanoate + 7,8-Diaminononanoate (R03231, EC 2.6.1.62). Catalysed by adenosylmethionine---8-amino-7-oxononanoate aminotransferase: PSH97_26165.
4) 7,8-Diaminononanoate => Dethiobiotin. ATP + 7,8-Diaminononanoate + CO2 <=> ADP + Orthophosphate + Dethiobiotin (R03182, EC 6.3.3.3). Catalysed by dethiobiotin synthetase: bioD (PSH97_25625).
5) Dethiobiotin => Biotin. Dethiobiotin + Sulfur donor + 2 S-Adenosyl-L-methionine + 2 e- + 2 H+ <=> Biotin + 2 L-Methionine + 2 5'-Deoxyadenosine (R01078, EC 2.8.1.6). Catalysed by biotin synthase: bioB (PSH97_25645).

[Further reactions]
8-Amino-7-(carboxyamino)nonanoate => Dethiobiotin. 8-Amino-7-(carboxyamino)nonanoate + ATP <=> Dethiobiotin + ADP + Orthophosphate (R12934, EC 6.3.3.3). Catalysed by dethiobiotin synthetase: bioD.
Biotin => Biotinyl-5'-AMP. ATP + Biotin <=> Diphosphate + Biotinyl-5'-AMP (R01074, EC 6.3.4.15). Catalysed by BirA family transcriptional regulator, biotin operon repressor / biotin---[acetyl-CoA-carboxylase] ligase: birA (PSH97_25230).
Biotinyl-5'-AMP => Holo-[carboxylase]. Biotinyl-5'-AMP + Apo-[carboxylase] <=> AMP + Holo-[carboxylase] (R05145, EC 6.3.4.15). Catalysed by BirA family transcriptional regulator, biotin operon repressor / biotin---[acetyl-CoA-carboxylase] ligase: birA.

[Modules complete in this genome]
Biotin biosynthesis, pimeloyl-ACP/CoA => biotin (M00123)
Pimeloyl-ACP biosynthesis, BioC-BioH pathway, malonyl-ACP => pimeloyl-ACP (M00572)
